Organism: Pachysolen tannophilus NRRL Y-2460. Proteins placed by automatic annotation (unreviewed entries).

Sub-pathway: CTP from UDP
Step 2 of 2: CTP synthase (glutamine hydrolyzing) (EC 6.3.4.2). Genes: PACTADRAFT_140450 (A0A1E4U0Y4)
  UTP + L-glutamine + ATP + H2O = CTP + L-glutamate + ADP + phosphate + 2 H(+) [RHEA:26426]

Pathway: CTP biosynthesis via de novo pathway (pyrimidine metabolism) in Pachysolen tannophilus NRRL Y-2460.
